1433513.3 (emmamglass/ProbioticsAndWomensHealth): Phenylalanine, tyrosine and tryptophan biosynthesis
Organism: Streptococcus gwangjuensis
19 reactions and 32 genes.
The model file names no subsystems; reactions are grouped by the subsystem or pathway that their identifiers have in BiGG, VMH, KEGG or MetaCyc, so a group may be only a fragment of its pathway.
Identifiers like sgw:D7D53_05285 are KEGG genes, often of other species, which seem to stand in for this genome's matching genes.

1. Shikimate 5-Dehydrogenase (rxn27110_c), EC 1.1.1.25, 1.1.1.282
   Shikimate + NADP <=> 3-Dehydroshikimate + NADPH + H+  (cytosol)
   Genes: sgw:D7D53_05285 or puv:PUV_21100

2. 3-DEHYDROQUINATE-DEHYDRATASE-RXN (rxn30580_c), EC 4.2.1.10
   5-Dehydroquinate <=> H2O + 3-Dehydroshikimate  (cytosol)
   Genes: puv:PUV_21100 or sgw:D7D53_05290

3. L-Arogenate hydro-lyase (decarboxylating) (rxn19253_c), EC 4.2.1.51, 4.2.1.91
   Pretyrosine + H+ => L-Phenylalanine + H2O + CO2  (cytosol)
   Genes: mmes:MMSR116_04655 or vsa:VSAL_I1534 or bbay:A4V04_08065 or pau:PA14_19140 or pru:PRU_0284 or dho:Dia5BBH33_14200 or mpri:MP3633_1170 or sgw:D7D53_05245

4. Dahpsyn-Rxn.N (rxn38069_c), EC 2.5.1.54, 4.1.2.15
   Phosphoenolpyruvate + H2O + D-Erythrose4-phosphate => Phosphate + DAHP  (cytosol)
   Genes: sgw:D7D53_06250 or sgw:D7D53_06255

5. 3-Dehydroquinate-Synthase-Rxn.D (rxn32559_c), EC 4.2.3.4
   DAHP => 5-Dehydroquinate + Phosphate  (cytosol)
   Genes: sgw:D7D53_05280

6. ATP:shikimate 3-phosphotransferase (rxn38710_c), EC 2.7.1.71
   ATP + Shikimate <=> 3-phosphoshikimate + ADP + H+  (cytosol)
   Genes: sgw:D7D53_05250

7. 3-Phosphoshikimate 1-Carboxyvinyltransferase (rxn33166_c), EC 2.5.1.19
   Phosphoenolpyruvate + 3-phosphoshikimate => 5-O--1-Carboxyvinyl-3-phosphoshikimate + Phosphate  (cytosol)
   Genes: sgw:D7D53_05255

8. Chorismate Synthase (rxn32460_c), EC 4.2.3.5
   5-O--1-Carboxyvinyl-3-phosphoshikimate => Phosphate + Chorismate  (cytosol)
   Genes: sgw:D7D53_05275

9. ANS (rxn38043_c), EC 4.1.3.27
   L-Glutamine + Chorismate => L-Glutamate + Anthranilate + Pyruvate + H+  (cytosol)
   Genes: sgw:D7D53_06525 or bba:Bd0234 or sgw:D7D53_06520 or bxe:Bxe_A0954

10. ANPRT (rxn38274_c), EC 2.4.2.18
   Anthranilate + PRPP => PPi + H+ + N-5-phosphoribosyl-anthranilate  (cytosol)
   Genes: daa:AKL17_1428 or sgw:D7D53_06515

11. Pra Isomerase (rxn28082_c), EC 5.3.1.24
   N-5-phosphoribosyl-anthranilate <=> 1-(2-carboxyphenylamino)-1-deoxyribulose 5-phosphate  (cytosol)
   Genes: sgw:D7D53_06505 or llj:LG36_0914

12. 1-(2-Carboxyphenylamino)-1-deoxy-D-ribulose-5-phosphate (rxn33706_c), EC 4.1.1.48
   H+ + 1-(2-carboxyphenylamino)-1-deoxyribulose 5-phosphate => H2O + CO2 + Indoleglycerol phosphate  (cytosol)
   Genes: sgw:D7D53_06510

13. (1S,2R)-1-C-(Indol-3-Yl)Glycerol 3-Phosphate D-Glyceraldehyde-3-Phosphate-Lyase (rxn33281_c), EC 4.1.2.8, 4.2.1.20
   Indoleglycerol phosphate <=> indol + Glyceraldehyde3-phosphate  (cytosol)
   Genes: sgw:D7D53_06500 or sgw:D7D53_06495 or sgw:D7D53_06530

14. L-Serine hydro-lyase (adding indoleglycerol-phosphate) (rxn30979_c), EC 4.2.1.122, 4.2.1.20
   L-Serine + indol => L-Tryptophan + H2O  (cytosol)
   Genes: sgw:D7D53_06500 or sgw:D7D53_06495 or sgw:D7D53_06530

15. Chorismate Pyruvate-Lyase (Amino-Accepting; Anthranilate-Forming) (rxn32242_c), EC 4.1.3.27
   NH3 + Chorismate => H2O + Pyruvate + H+ + Anthranilate  (cytosol)
   Genes: sgw:D7D53_06525 or bba:Bd0234 or sgw:D7D53_06520 or bxe:Bxe_A0954

16. Chorismate Mutase (rxn33299_c), EC 5.4.99.5
   Chorismate => Prephenate  (cytosol)
   Genes: sgw:D7D53_02700

17. Prephenate Dehydratase (rxn33346_c), EC 4.2.1.51, 4.2.1.91
   Prephenate + H+ => Phenylpyruvate + H2O + CO2  (cytosol)
   Genes: mmes:MMSR116_04655 or vsa:VSAL_I1534 or bbay:A4V04_08065 or pau:PA14_19140 or pru:PRU_0284 or dho:Dia5BBH33_14200 or mpri:MP3633_1170 or sgw:D7D53_05245

18. Prephenate Dehydrogenase (rxn33078_c), EC 1.3.1.12
   NAD + Prephenate => p-hydroxyphenylpyruvate + NADH + CO2  (cytosol)
   Genes: sgw:D7D53_05270

19. L-arogenate:2-oxoglutarate aminotransferase (rxn37694_c), EC 2.6.1.57, 2.6.1.78
   Oxaloacetate + Pretyrosine <=> L-Aspartate + Prephenate  (cytosol)
   Genes: mdv:C5Q96_00430

Genes: sgw:D7D53_06505, llj:LG36_0914, sgw:D7D53_06525, bba:Bd0234, sgw:D7D53_06520, bxe:Bxe_A0954, sgw:D7D53_05285, puv:PUV_21100, sgw:D7D53_05280, mmes:MMSR116_04655, vsa:VSAL_I1534, bbay:A4V04_08065, pau:PA14_19140, pru:PRU_0284, dho:Dia5BBH33_14200, mpri:MP3633_1170, sgw:D7D53_05245, sgw:D7D53_06250, sgw:D7D53_06255, sgw:D7D53_05290, daa:AKL17_1428, sgw:D7D53_06515, sgw:D7D53_05270, sgw:D7D53_05250, sgw:D7D53_06500, sgw:D7D53_06495, sgw:D7D53_06530, sgw:D7D53_05255, sgw:D7D53_02700, sgw:D7D53_05275, sgw:D7D53_06510, mdv:C5Q96_00430